Propanoyl-CoA degradation in Ruegeria atlantica

Class: Metabolic intermediate metabolism. Proteins placed by automatic annotation (unreviewed entries).

Sub-pathway: succinyl-CoA from propanoyl-CoA
Step 1 of 3: propionyl-CoA carboxylase (EC 6.4.1.3). Genes: accA1_3 (RUM4293_04711, A0A0P1E9B7)
  propanoyl-CoA + hydrogencarbonate + ATP = (S)-methylmalonyl-CoA + ADP + phosphate + H(+) [RHEA:23720]
